Organism: Ceratophyllum demersum
Source: MapMan bin assignment (PLAZA 5.0)

Choline monooxygenase (1):
CDE02G2399

Betaine-aldehyde dehydrogenase (1):
CDE06G2133

MapMan bin: Secondary metabolism > betaines > glycinebetaine biosynthesis
Identifier: 9.3.1
Parent bin: Secondary metabolism > betaines
Child terms with annotated genes: Secondary metabolism > betaines > glycinebetaine biosynthesis > choline monooxygenase (1); Secondary metabolism > betaines > glycinebetaine biosynthesis > betaine-aldehyde dehydrogenase (1)
